Organism: Raoultella ornithinolytica B6, genome GCF_000367425.1 (Gammaproteobacteria); 9 of 13 orthologous groups of one pathway present.

- PanB, Ketopantoate hydroxymethyltransferase (COG0413; EC 2.1.2.11): RORB6_RS14480 (WP_004858008.1, 263 aa)
  (6R)-5,10-methylene-5,6,7,8-tetrahydrofolate + 3-methyl-2-oxobutanoate + H2O = 2-dehydropantoate + (6S)-5,6,7,8-tetrahydrofolate
- PanE, Ketopantoate reductase (COG1893; EC 1.1.1.169): RORB6_RS07555 (WP_015584471.1, 296 aa), RORB6_RS13305 (WP_004858651.1, 303 aa)
  (R)-pantoate + NADP(+) = 2-dehydropantoate + NADPH + H(+)
- PanD, Aspartate 1-decarboxylase (COG0853; EC 4.1.1.11): RORB6_RS14490 (WP_004858002.1, 126 aa)
  L-aspartate + H(+) = beta-alanine + CO2
- GadA, Aspartate 1-decarboxylase (COG0076; EC 4.1.1.11): RORB6_RS06420 (WP_167324204.1, 493 aa), RORB6_RS19060 (WP_004869084.1, 378 aa)
  L-aspartate + H(+) = beta-alanine + CO2
- PanC, Pantothenate synthetase (pantoate--beta-alanine ligase, AMP-forming) (COG0414; EC 6.3.2.1): RORB6_RS14485 (WP_004858005.1, 284 aa)
  (R)-pantoate + beta-alanine + ATP = (R)-pantothenate + AMP + diphosphate + H(+)
- CoaA, Pantothenate kinase (COG1072; EC 2.7.1.33): RORB6_RS17685 (WP_015585388.1, 316 aa)
  (R)-pantothenate + ATP = (R)-4'-phosphopantothenate + ADP + H(+)
- CoaBC, Phosphopantothenoylcysteine synthetase (COG0452; EC 4.1.1.36;EC 6.3.2.5): RORB6_RS19475 (WP_015585518.1, 403 aa)
  N-[(R)-4-phosphopantothenoyl]-L-cysteine + H(+) = (R)-4'-phosphopantetheine + CO2; (R)-4'-phosphopantothenate + L-cysteine + CTP = N-[(R)-4-phosphopantothenoyl]-L-cysteine + CMP + diphosphate + H(+)
- CoaD, Phosphopantetheine adenylyltransferase (COG0669; EC 2.7.7.3): RORB6_RS19500 (WP_004868947.1, 158 aa)
  (R)-4'-phosphopantetheine + ATP + H(+) = 3'-dephospho-CoA + diphosphate
- CoaE, Dephospho-CoA kinase (COG0237; EC 2.7.1.24): RORB6_RS14700 (WP_004857896.1, 206 aa)
  3'-dephospho-CoA + ATP = ADP + CoA + H(+)
Not found in this genome: aPPS (COG1701), PanK (COG5146), PoK (COG1829), CAB4 (COG1019)

Pathway or system: Pantothenate/CoA biosynthesis.
